Organism: Faecalibacillus intestinalis 14EGH31, genome GCF_015097455.1 (Erysipelotrichia); 1 of 33 orthologous groups of one pathway present.

- Rpl7Ae, Ribosomal protein L7Ae (RNA K-turn-binding protein) (COG1358): Fi14EGH31_RS08055 (WP_022001535.1, 100 aa)
Not found in this genome: RPP1A (COG2058), RPL13 (COG4352), RPL14A (COG2163), RPL15A (COG1632), RPL18A (COG1727), RPL19A (COG2147), RPL20A (COG2157), RPL21A (COG2139), RPL24A (COG2075), RPL30E (COG1911), RPL31A (COG2097), Rpl32e (COG1717), RPL34A (COG2174), Rpl35A (COG2451), RPL43A (COG1997), RPL37A (COG2126), RPL39 (COG2167), RPL40A (COG1552), RPL42A (COG1631), RPS3A (COG1890), RPS4A (COG1471), RPS6A (COG2125), RPS8A (COG2007), RPS17A (COG1383), RPS19A (COG2238), RPS24A (COG2004), RPS25 (COG4901), RPS26B (COG4830), RPS27ae (COG1998), RPS27A (COG2051), RPS28A (COG2053), RPS30 (COG4919)

Pathway or system: Archaeal ribosomal proteins.
